A KEGG organism pathway
Organism: Bacillus arachidis (Prokaryotes > Bacteria > Bacilli > Bacillus)
Genes are placed on KEGG's reference pathway by orthology. The organism may not use every step.

## Reactions
* di-trans,poly-cis-Undecaprenyl diphosphate => di-trans,poly-cis-Undecaprenyl phosphate. di-trans,poly-cis-Undecaprenyl diphosphate + H2O <=> di-trans,poly-cis-Undecaprenyl phosphate + Orthophosphate (R05627, EC 3.6.1.27). Catalysed by undecaprenyl-diphosphatase: QRY57_13615, bacA (QRY57_03225), bacA (QRY57_08695); undecaprenyl-diphosphatase: QRY57_11805, QRY57_13545, QRY57_13830, QRY57_23445, QRY57_10285.
* D-Alanine + (DAG)1 (Glc)2 (GlcNAc)1 (Gro)2 (*)1 (P)2 => (Ala)1 (DAG)1 (Glc)2 (GlcNAc)1 (Gro)2 (*)1 (P)2. ATP + D-Alanine + G13185 <=> AMP + Diphosphate + G13186 (R12812, EC 6.1.1.13). Catalysed by D-alanine--poly(phosphoribitol) ligase subunit 1: dltA (QRY57_08640); membrane protein involved in D-alanine export: dltB (QRY57_08635); D-alanine transfer protein: dltD (QRY57_08625); D-alanine--poly(phosphoribitol) ligase subunit 2: dltC (QRY57_08630).
* D-Alanine + (DAG)1 (Gal)2 (Glc)1 (Gro)2 (*)1 (P)2 => (Ala)1 (DAG)1 (Gal)2 (Glc)1 (Gro)2 (*)1 (P)2. ATP + D-Alanine + G13192 <=> AMP + Diphosphate + G13193 (R12904, EC 6.1.1.13). Catalysed by D-alanine--poly(phosphoribitol) ligase subunit 1: dltA; membrane protein involved in D-alanine export: dltB; D-alanine transfer protein: dltD; D-alanine--poly(phosphoribitol) ligase subunit 2: dltC.
* UDP-N-acetyl-D-glucosamine + di-trans,poly-cis-Undecaprenyl phosphate => N-Acetyl-alpha-D-glucosaminyl-diphospho-ditrans,octacis-undecaprenol. UDP-N-acetyl-D-glucosamine + di-trans,poly-cis-Undecaprenyl phosphate <=> N-Acetyl-alpha-D-glucosaminyl-diphospho-ditrans,octacis-undecaprenol + UMP (R12859, EC 2.7.8.33). Catalysed by UDP-GlcNAc:undecaprenyl-phosphate/decaprenyl-phosphate GlcNAc-1-phosphate transferase: QRY57_25420.
* N-Acetyl-alpha-D-glucosaminyl-diphospho-ditrans,octacis-undecaprenol + UDP-N-acetyl-D-mannosamine => N-Acetyl-beta-D-mannosaminyl-(1->4)-N-acetyl-alpha-D-glucosaminyl-diphospho-ditrans,octacis-undecaprenol. UDP-N-acetyl-D-mannosamine + N-Acetyl-alpha-D-glucosaminyl-diphospho-ditrans,octacis-undecaprenol <=> N-Acetyl-beta-D-mannosaminyl-(1->4)-N-acetyl-alpha-D-glucosaminyl-diphospho-ditrans,octacis-undecaprenol + UDP (R06129, EC 2.4.1.187). Catalysed by N-acetylglucosaminyldiphosphoundecaprenol N-acetyl-beta-D-mannosaminyltransferase: QRY57_26605, QRY57_14440.
* N-Acetyl-beta-D-mannosaminyl-(1->4)-N-acetyl-alpha-D-glucosaminyl-diphospho-ditrans,octacis-undecaprenol + CDP-glycerol => 4-O-[(2R)-1-Glycerophospho]-N-acetyl-beta-D-mannosaminyl-(1->4)-N-acetyl-alpha-D-glucosaminyl-diphospho-ditrans,octacis-undecaprenol. CDP-glycerol + N-Acetyl-beta-D-mannosaminyl-(1->4)-N-acetyl-alpha-D-glucosaminyl-diphospho-ditrans,octacis-undecaprenol <=> CMP + 4-O-[(2R)-1-Glycerophospho]-N-acetyl-beta-D-mannosaminyl-(1->4)-N-acetyl-alpha-D-glucosaminyl-diphospho-ditrans,octacis-undecaprenol (R12860, EC 2.7.8.44). Catalysed by teichoic acid glycerol-phosphate primase: QRY57_25920.
* CDP-glycerol + 4-O-[(2R)-1-Glycerophospho]-N-acetyl-beta-D-mannosaminyl-(1->4)-N-acetyl-alpha-D-glucosaminyl-diphospho-ditrans,octacis-undecaprenol => PolyGroP-WTA. n CDP-glycerol + 4-O-[(2R)-1-Glycerophospho]-N-acetyl-beta-D-mannosaminyl-(1->4)-N-acetyl-alpha-D-glucosaminyl-diphospho-ditrans,octacis-undecaprenol <=> n CMP + PolyGroP-WTA (R12861, EC 2.7.8.12). Catalysed by CDP-glycerol glycerophosphotransferase: QRY57_25905, QRY57_25915.
* D-Alanine + alpha-Glycosylated WTA => (Ala)1 (Glc)1 (GlcNAc)1 (Gro)2 (ManNAc)1 (*)1 (P)2 (PP-Und)1. ATP + D-Alanine + alpha-Glycosylated WTA <=> AMP + Diphosphate + G13180 (R12863, EC 6.1.1.13). Catalysed by D-alanine--poly(phosphoribitol) ligase subunit 1: dltA; membrane protein involved in D-alanine export: dltB; D-alanine transfer protein: dltD; D-alanine--poly(phosphoribitol) ligase subunit 2: dltC.
* D-Alanine + beta-Glycosylated WTA => (Ala)1 (Glc)1 (GlcNAc)1 (Gro)1 (ManNAc)1 (Rib-ol)2 (*)1 (P)3 (PP-Und)1. ATP + D-Alanine + beta-Glycosylated WTA <=> AMP + Diphosphate + G13171 (R12867, EC 6.1.1.13). Catalysed by D-alanine--poly(phosphoribitol) ligase subunit 1: dltA; membrane protein involved in D-alanine export: dltB; D-alanine transfer protein: dltD; D-alanine--poly(phosphoribitol) ligase subunit 2: dltC.
* D-Alanine + alpha-O-GlcNAcylated WTA => (Ala)1 (GlcNAc)2 (Gro)2 (ManNAc)1 (Rib-ol)1 (*)1 (P)3 (PP-Und)1. ATP + D-Alanine + alpha-O-GlcNAcylated WTA <=> AMP + Diphosphate + G13175 (R12871, EC 6.1.1.13). Catalysed by D-alanine--poly(phosphoribitol) ligase subunit 1: dltA; membrane protein involved in D-alanine export: dltB; D-alanine transfer protein: dltD; D-alanine--poly(phosphoribitol) ligase subunit 2: dltC.
* D-Alanine + beta-O-GlcNAcylated WTA => (Ala)1 (GlcNAc)2 (Gro)2 (ManNAc)1 (Rib-ol)1 (*)1 (P)3 (PP-Und)1. ATP + D-Alanine + beta-O-GlcNAcylated WTA <=> AMP + Diphosphate + G13177 (R12873, EC 6.1.1.13). Catalysed by D-alanine--poly(phosphoribitol) ligase subunit 1: dltA; membrane protein involved in D-alanine export: dltB; D-alanine transfer protein: dltD; D-alanine--poly(phosphoribitol) ligase subunit 2: dltC.
* D-Alanine + (GlcNAc)2 (Gro)2 (ManNAc)1 (Rib-ol)1 (*)1 (P)3 (PP-Und)1 => (Ala)1 (GlcNAc)2 (Gro)2 (ManNAc)1 (Rib-ol)1 (*)1 (P)3 (PP-Und)1. ATP + D-Alanine + G13178 <=> AMP + Diphosphate + G13179 (R12875, EC 6.1.1.13). Catalysed by D-alanine--poly(phosphoribitol) ligase subunit 1: dltA; membrane protein involved in D-alanine export: dltB; D-alanine transfer protein: dltD; D-alanine--poly(phosphoribitol) ligase subunit 2: dltC.
* UDP-N-acetyl-alpha-D-glucosamine => UDP-2-acetamido-4-dehydro-2,6-dideoxyglucose. UDP-N-acetyl-alpha-D-glucosamine <=> UDP-2-acetamido-4-dehydro-2,6-dideoxyglucose + H2O (R10266, EC 4.2.1.135). Catalysed by UDP-N-acetylglucosamine 4,6-dehydratase: QRY57_25875.
* UDP-D-glucose + 1,2-Diacyl-sn-glycerol => beta-Glc-DAG. UDP-D-glucose + 1,2-Diacyl-sn-glycerol <=> UDP + beta-Glc-DAG (R12898, EC 2.4.1.315). Catalysed by processive 1,2-diacylglycerol beta-glucosyltransferase: QRY57_04255.
* UDP-D-glucose + beta-Glc-DAG => Glc2-DAG. UDP-D-glucose + beta-Glc-DAG <=> UDP + Glc2-DAG (R12899, EC 2.4.1.315). Catalysed by processive 1,2-diacylglycerol beta-glucosyltransferase: QRY57_04255.
* Phosphatidylglycerol + Glc2-DAG => GroP-Glc2DAG. Phosphatidylglycerol + Glc2-DAG <=> 1,2-Diacyl-sn-glycerol + GroP-Glc2DAG (R12900, EC 2.7.8.20). Catalysed by lipoteichoic acid synthase: QRY57_14770, QRY57_25545, QRY57_08855.
* Phosphatidylglycerol + GroP-Glc2DAG => Polyglycerolphosphate lipoteichoic acid. n Phosphatidylglycerol + GroP-Glc2DAG <=> n 1,2-Diacyl-sn-glycerol + Polyglycerolphosphate lipoteichoic acid (R12901). Catalysed by lipoteichoic acid synthase: QRY57_14770, QRY57_25545, QRY57_08855.
* Phosphatidylglycerol + GroP-Gal-Glc-DAG => Polyglycerolphosphate lipoteichoic acid. n Phosphatidylglycerol + GroP-Gal-Glc-DAG <=> n 1,2-Diacyl-sn-glycerol + Polyglycerolphosphate lipoteichoic acid (R12813). Catalysed by lipoteichoic acid synthase: QRY57_14770, QRY57_25545, QRY57_08855.

## Other genes on the map
* QRY57_11135: LCP family protein [K01005; EC 2.7.8.-]
* QRY57_17585: LCP family protein [K01005; EC 2.7.8.-]
* QRY57_25405: LCP family protein [K01005; EC 2.7.8.-]
* QRY57_25705: LytR family transcriptional regulator [K01005; EC 2.7.8.-]
* QRY57_04860: LCP family protein [K01005; EC 2.7.8.-]
* QRY57_05660: LCP family protein [K01005; EC 2.7.8.-]
* QRY57_05795: LCP family protein [K01005; EC 2.7.8.-]

## Compounds on the reference map, across all species
UDP-N-acetyl-alpha-D-glucosamine; Choline; D-Alanine; CDP-choline; Phosphatidylglycerol; CDP-glycerol; Choline phosphate; 1,2-Diacyl-sn-glycerol; CDP-ribitol; di-trans,poly-cis-Undecaprenyl diphosphate; UDP-2-acetamido-4-dehydro-2,6-dideoxyglucose; di-trans,poly-cis-Undecaprenyl phosphate; N-Acetyl-beta-D-mannosaminyl-(1->4)-N-acetyl-alpha-D-glucosaminyl-diphospho-ditrans,octacis-undecaprenol; UDP-D-glucose; UDP-D-galactose; UDP-N-acetyl-D-glucosamine; UDP-N-acetyl-D-galactosamine; UDP-N-acetyl-D-mannosamine; beta-GlcNAc-P-undecaprenol; N-Acetyl-alpha-D-glucosaminyl-diphospho-ditrans,octacis-undecaprenol; 4-O-[(2R)-1-Glycerophospho]-N-acetyl-beta-D-mannosaminyl-(1->4)-N-acetyl-alpha-D-glucosaminyl-diphospho-ditrans,octacis-undecaprenol; PolyGroP-WTA; alpha-Glycosylated WTA; Und-PP-GlcNAc-ManNAc-GroP-RboP; PolyRboP-WTA; beta-Glycosylated WTA; (Ala)1 (Glc)1 (GlcNAc)1 (Gro)1 (ManNAc)1 (Rib-ol)2 (*)1 (P)3 (PP-Und)1; (GlcNAc)1 (Gro)2 (ManNAc)1 (P)2 (PP-Und)1; (GlcNAc)1 (Gro)2 (ManNAc)1 (Rib-ol)1 (*)1 (P)3 (PP-Und)1; alpha-O-GlcNAcylated WTA; (Ala)1 (GlcNAc)2 (Gro)2 (ManNAc)1 (Rib-ol)1 (*)1 (P)3 (PP-Und)1; beta-O-GlcNAcylated WTA; (Ala)1 (GlcNAc)2 (Gro)2 (ManNAc)1 (Rib-ol)1 (*)1 (P)3 (PP-Und)1; (GlcNAc)2 (Gro)2 (ManNAc)1 (Rib-ol)1 (*)1 (P)3 (PP-Und)1; (Ala)1 (GlcNAc)2 (Gro)2 (ManNAc)1 (Rib-ol)1 (*)1 (P)3 (PP-Und)1; (Ala)1 (Glc)1 (GlcNAc)1 (Gro)2 (ManNAc)1 (*)1 (P)2 (PP-Und)1; beta-Glc-DAG; Glc2-DAG; GroP-Glc2DAG; Polyglycerolphosphate lipoteichoic acid; (DAG)1 (Glc)2 (GlcNAc)1 (Gro)2 (*)1 (P)2; (Ala)1 (DAG)1 (Glc)2 (GlcNAc)1 (Gro)2 (*)1 (P)2; alpha-Glc-DAG; GalGlc-DAG; GroP-Gal-Glc-DAG; Polyglycerolphosphate lipoteichoic acid; Und-P-Gal; (DAG)1 (Gal)2 (Glc)1 (Gro)2 (*)1 (P)2; (Ala)1 (DAG)1 (Gal)2 (Glc)1 (Gro)2 (*)1 (P)2; UDP-AATGal; (FucNAc4N)1 (PP-Und)1; (FucNAc4N)1 (Glc)1 (PP-Und)1; (FucNAc4N)1 (Glc)1 (Rib-ol)1 (P)1 (PP-Und)1; (FucNAc4N)1 (GalNAc)1 (Glc)1 (Rib-ol)1 (P)1 (PP-Und)1; (FucNAc4N)1 (GalNAc)2 (Glc)1 (Rib-ol)1 (P)1 (PP-Und)1; (Cho)1 (FucNAc4N)1 (GalNAc)2 (Glc)1 (Rib-ol)1 (P)2 (PP-Und)1; (Cho)2 (FucNAc4N)1 (GalNAc)2 (Glc)1 (Rib-ol)1 (P)3 (PP-Und)1; (Cho)4 (FucNAc4N)2 (GalNAc)4 (Glc)2 (Rib-ol)2 (*)1 (P)6 (PP-Und)1; (Cho)4 (DAG)1 (FucNAc4N)2 (GalNAc)4 (Glc)3 (Rib-ol)2 (*)1 (P)6

Name of this pathway: Teichoic acid biosynthesis - Bacillus arachidis
KEGG pathway bard00552
Class: Metabolism > Glycan biosynthesis and metabolism

Teichoic acids (TAs) are a class of cell surface glycopolymers found in the cell wall of Gram-positive bacteria. They are anionic polymers consisting of glycerol phosphate (GroP) or ribitol phosphate (RboP) repeat units linked by phosphodiester bonds. There are two types of teichoic acids: wall teichoic acid (WTA), which is attached to peptidoglycan by a disaccharide linkage unit, and lipoteichoic acid (LTA), which is attached to the plasma membrane by the Glc-DAG anchor. The repat units of both WTA and LTA may further be modified by glycosyl residues and/or D-alanine esters, generating structural variations.

## Related pathways
* Glycerolipid metabolism; Terpenoid backbone biosynthesis
